Pathway: FoxO signaling pathway - Opisthocomus hoazin (hoatzin)
KEGG pathway oha04068
Organism: Opisthocomus hoazin (hoatzin) (Eukaryotes > Animals > Birds > other Neoaves)
The steps and any description are KEGG's general ones. This genome's genes are matched to them by orthology.
Class: Environmental Information Processing > Signal transduction

[Interactions and regulation (reference wiring, genes placed by orthology)]
* TGFB2/TGFB3 activates TGFBR1/TGFBR2/104338219 [TGFBR2].
* TGFBR1/TGFBR2/104338219 [TGFBR2] activates SMAD3.
* ADP activates STK11.
* STK11 activates PRKAA2 group (PRKAA2, PRKAA1, PRKAB1, PRKAB2, PRKAG2, PRKAG3) and FOXO1 group (FOXO1, FOXO3, FOXO4, FOXO6) by phosphorylation.
* PRKAA2 group activates FOXO1 group by phosphorylation.
* AMP activates STK11.
* SMAD4 activates SMAD3.
* MAPK9/MAPK10/MAPK8 activates FOXO1 group by phosphorylation.
* STK4 activates FOXO1 group by phosphorylation.
* NLK inhibits FOXO1 group by phosphorylation.
* IGF1 activates IGF1R.
* IGF1R activates IRS1/IRS4.
* IRS1/IRS4 activates PIK3CD group (PIK3CD, PIK3CA, PIK3CB, PIK3R1, PIK3R2, PIK3R3).
* PIK3CD group activates Phosphatidylinositol-3,4,5-trisphosphate.
* Phosphatidylinositol-3,4,5-trisphosphate activates PDPK1.
* PDPK1 activates CHUK/IKBKB, AKT1/AKT3/AKT2 and SGK1/SGK2/SGK3 by phosphorylation.
* SGK1/SGK2/SGK3 inhibits FOXO1 group by phosphorylation.
* AKT1/AKT3/AKT2 activates CHUK/IKBKB by phosphorylation.
* AKT1/AKT3/AKT2 inhibits FOXO1 group by phosphorylation.
* CHUK/IKBKB inhibits FOXO1 group by phosphorylation.
* CHUK/IKBKB inhibits PTEN.
* PTEN inhibits Phosphatidylinositol-3,4,5-trisphosphate by dephosphorylation.
* INS activates INSR.
* INSR activates IRS1/IRS4.
* SETD7 inhibits FOXO1 group by methylation.
* L-Glutamate activates GRM1.
* GRM1 binds HOMER1 group (HOMER1, HOMER2, HOMER3, 104336453 [HOMER]).
* HOMER1 group indirectly activates PIK3CD group.
* IL6 indirectly activates STAT3.
* STAT3 activates FOXO1 group.
* IL10 indirectly activates STAT3.
* CSNK1E activates FOXO1 group by phosphorylation.
* MAPK11 group (MAPK11, MAPK12, MAPK13, MAPK14) activates FOXO1 group by phosphorylation.
* USP7 inhibits FOXO1 group.
* FOXO1 group induces expression of CCNB1/CCNB2/CCNB3, CCND1/CCND2, CCNG2, CDKN1A/104334557 [CDKN1A], RBL2, PLK1 group (PLK1, PLK2, PLK3, PLK4), GADD45G, FASLG, TNFSF10, BCL6, BNIP3, GABARAPL1/GABARAPL2, CAT, SOD2, ATM, PCK1, G6PC2/G6PC1, IL7R, KLF2, S1PR1/S1PR4, RAG1/RAG2 and FBXO32/FBXO25.
* EGF activates EGFR.
* EGFR activates GRB2.
* GRB2 activates SOS1/SOS2.
* SOS1/SOS2 activates HRAS/KRAS/NRAS.
* HRAS/KRAS/NRAS activates BRAF/RAF1.
* BRAF/RAF1 activates MAP2K1/MAP2K2 by phosphorylation.
* MAP2K1/MAP2K2 activates MAPK1 by phosphorylation.
* MAPK1 inhibits FOXO1 group by phosphorylation.

[Genes]
* TGFB2 (104327864): transforming growth factor beta-2 isoform X1 [K13376]
* TGFB3 (104334192): transforming growth factor beta-3 [K13377]
* TGFBR1 (104327179): TGF-beta receptor type-1 [K04674; EC 2.7.11.30]
* TGFBR2 (104332631): LOW QUALITY PROTEIN: TGF-beta receptor type-2 [K04388; EC 2.7.11.30]
* 104338219: TGF-beta receptor type-2-like [K04388; EC 2.7.11.30]
* SMAD4 (104335570): mothers against decapentaplegic homolog 4 [K04501]
* SMAD3 (104339268): mothers against decapentaplegic homolog 3 [K23605]
* STK11 (104339572): serine/threonine-protein kinase STK11 [K07298; EC 2.7.11.1]
* PRKAA2 (104328031): 5'-AMP-activated protein kinase catalytic subunit alpha-2 [K07198; EC 2.7.11.31]
* PRKAA1 (104337761): 5'-AMP-activated protein kinase catalytic subunit alpha-1 [K07198; EC 2.7.11.31]
* PRKAB1 (104331427): 5'-AMP-activated protein kinase subunit beta-1 [K07199]
* PRKAB2 (104333721): 5'-AMP-activated protein kinase subunit beta-2 [K07199]
* PRKAG2 (104337196): 5'-AMP-activated protein kinase subunit gamma-2 [K07200]
* PRKAG3 (104339179): LOW QUALITY PROTEIN: 5'-AMP-activated protein kinase subunit gamma-3 [K07200]
* NLK (104328049): LOW QUALITY PROTEIN: serine/threonine-protein kinase NLK [K04468; EC 2.7.11.24]
* SKP2 (104337674): S-phase kinase-associated protein 2 [K03875]
* MDM2 (104326766): E3 ubiquitin-protein ligase Mdm2 isoform X1 [K06643; EC 2.3.2.27]
* SETD7 (104336712): histone-lysine N-methyltransferase SETD7 [K11431; EC 2.1.1.364]
* EP300 (104329874): LOW QUALITY PROTEIN: histone acetyltransferase p300 [K04498; EC 2.3.1.48]
* CREBBP (104330971): LOW QUALITY PROTEIN: CREB-binding protein [K04498; EC 2.3.1.48]
* SIRT1 (104338399): NAD-dependent protein deacetylase sirtuin-1 [K11411; EC 2.3.1.286]
* USP7 (104330993): ubiquitin carboxyl-terminal hydrolase 7 [K11838; EC 3.4.19.12]
* MAPK9 (104326885): mitogen-activated protein kinase 9 isoform X1 [K04440; EC 2.7.11.24]
* MAPK10 (104331780): mitogen-activated protein kinase 10 isoform X1 [K04440; EC 2.7.11.24]
* MAPK8 (104337811): mitogen-activated protein kinase 8 isoform X1 [K04440; EC 2.7.11.24]
* STK4 (104328821): serine/threonine-protein kinase 4 [K04411]
* IGF1 (104338273): insulin-like growth factor I [K05459]
* IGF1R (104339317): insulin-like growth factor 1 receptor [K05087; EC 2.7.10.1]
* INS (104330120): insulin [K04526]
* INSR (104328943): LOW QUALITY PROTEIN: insulin receptor [K04527; EC 2.7.10.1]
* IRS1 (104337997): LOW QUALITY PROTEIN: insulin receptor substrate 1 [K16172]
* IRS4 (104339082): insulin receptor substrate 4 [K07187]
* PIK3CD (104332891): phosphatidylinositol 4,5-bisphosphate 3-kinase catalytic subunit delta isoform [K00922; EC 2.7.1.153]
* PIK3CA (104334418): phosphatidylinositol 4,5-bisphosphate 3-kinase catalytic subunit alpha isoform [K00922; EC 2.7.1.153]
* PIK3CB (104335409): phosphatidylinositol 4,5-bisphosphate 3-kinase catalytic subunit beta isoform [K00922; EC 2.7.1.153]
* PIK3R1 (104330905): phosphatidylinositol 3-kinase regulatory subunit alpha isoform X1 [K02649]
* PIK3R2 (104339461): LOW QUALITY PROTEIN: phosphatidylinositol 3-kinase regulatory subunit beta [K02649]
* PIK3R3 (104339506): phosphatidylinositol 3-kinase regulatory subunit gamma [K02649]
* PDPK1 (104336152): 3-phosphoinositide-dependent protein kinase 1 [K06276; EC 2.7.11.1]
* CHUK (104330387): inhibitor of nuclear factor kappa-B kinase subunit alpha [K04467; EC 2.7.11.10]
* IKBKB (104333228): LOW QUALITY PROTEIN: inhibitor of nuclear factor kappa-B kinase subunit beta [K07209; EC 2.7.11.10]
* PTEN (104330376): phosphatidylinositol 3,4,5-trisphosphate 3-phosphatase and dual-specificity protein phosphatase PTEN [K01110; EC 3.1.3.16, 3.1.3.48, 3.1.3.67]
* AKT1 (104335294): RAC-alpha serine/threonine-protein kinase [K04456; EC 2.7.11.1]
* AKT3 (104336332): RAC-gamma serine/threonine-protein kinase isoform X1 [K04456; EC 2.7.11.1]
* AKT2 (104336356): RAC-beta serine/threonine-protein kinase isoform X1 [K04456; EC 2.7.11.1]
* SGK1 (104327068): LOW QUALITY PROTEIN: serine/threonine-protein kinase Sgk1 [K13302; EC 2.7.11.1]
* SGK2 (104336860): serine/threonine-protein kinase Sgk2 [K13303; EC 2.7.11.1]
* SGK3 (104334830): serine/threonine-protein kinase Sgk3 [K13304; EC 2.7.11.1]
* FOXO1 (104336948): forkhead box protein O1 [K07201]
* FOXO3 (104329188): forkhead box protein O3 [K09408]
* FOXO4 (104335750): forkhead box protein O4 [K12358]
* FOXO6 (104335915): LOW QUALITY PROTEIN: forkhead box protein O6 [K17847]
* GRM1 (104327220): metabotropic glutamate receptor 1 isoform X1 [K04603]
* HOMER1 (104331083): homer protein homolog 1 [K15010]
* HOMER2 (104334645): homer protein homolog 2 [K15010]
* HOMER3 (104336449): homer protein homolog 3 [K15010]
* 104336453: semaphorin-4D-like [K15010]
* CSNK1E (104332380): casein kinase I isoform epsilon [K08960; EC 2.7.11.1]
* IL6 (104326589): interleukin-6 [K05405]
* IL10 (104336179): LOW QUALITY PROTEIN: interleukin-10 [K05443]
* STAT3 (104332240): LOW QUALITY PROTEIN: signal transducer and activator of transcription 3 [K04692]
* EGF (104327240): pro-epidermal growth factor [K04357]
* EGFR (104337164): LOW QUALITY PROTEIN: epidermal growth factor receptor [K04361; EC 2.7.10.1]
* GRB2 (104332852): growth factor receptor-bound protein 2 isoform X1 [K04364]
* SOS1 (104326261): son of sevenless homolog 1 [K03099]
* SOS2 (104327785): son of sevenless homolog 2 [K03099]
* HRAS (104335340): GTPase HRas [K02833]
* KRAS (104335264): GTPase KRas isoform X1 [K07827]
* NRAS (104333531): GTPase NRas [K07828]
* BRAF (104328000): serine/threonine-protein kinase B-raf [K04365; EC 2.7.11.1]
* RAF1 (104335221): RAF proto-oncogene serine/threonine-protein kinase isoform X1 [K04366; EC 2.7.11.1]
* MAP2K1 (104339270): dual specificity mitogen-activated protein kinase kinase 1 [K04368; EC 2.7.12.2]
* MAP2K2 (104330857): dual specificity mitogen-activated protein kinase kinase 2 [K04369; EC 2.7.12.2]
* MAPK1 (104334853): LOW QUALITY PROTEIN: mitogen-activated protein kinase 1 [K04371; EC 2.7.11.24]
* MAPK11 (104330023): mitogen-activated protein kinase 11 [K04441; EC 2.7.11.24]
* MAPK12 (104330049): mitogen-activated protein kinase 12 [K04441; EC 2.7.11.24]
* MAPK13 (104336307): mitogen-activated protein kinase 13-like [K04441; EC 2.7.11.24]
* MAPK14 (104336312): mitogen-activated protein kinase 14 [K04441; EC 2.7.11.24]
* FOXG1 (104338136): forkhead box protein G1 [K09385]
* CCNB1 (104331020): G2/mitotic-specific cyclin-B1 [K05868]
* CCNB2 (104330517): G2/mitotic-specific cyclin-B2 [K21770]
* CCNB3 (104327366): G2/mitotic-specific cyclin-B3 [K21771]
* CCND1 (104330745): G1/S-specific cyclin-D1 [K04503]
* CCND2 (104333010): G1/S-specific cyclin-D2 [K10151]
* CCNG2 (104330328): cyclin-G2 [K10146]
* CDKN1A (104328113): cyclin-dependent kinase inhibitor 1 [K06625]
* 104334557: cyclin-dependent kinase inhibitor 1-like [K06625]
* RBL2 (104338967): retinoblastoma-like protein 2 [K16332]
* PLK1 (104339559): LOW QUALITY PROTEIN: serine/threonine-protein kinase PLK1 [K06631; EC 2.7.11.21]
* PLK2 (104337713): serine/threonine-protein kinase PLK2 [K08861; EC 2.7.11.21]
* PLK3 (104339495): serine/threonine-protein kinase PLK3 [K08862; EC 2.7.11.21]
* PLK4 (104339588): serine/threonine-protein kinase PLK4 [K08863; EC 2.7.11.21]
* GADD45G (104331389): LOW QUALITY PROTEIN: growth arrest and DNA damage-inducible protein GADD45 gamma [K04402]
* FASLG (104333720): tumor necrosis factor ligand superfamily member 6 [K04389]
* TNFSF10 (104334459): tumor necrosis factor ligand superfamily member 10 [K04721]
* BCL6 (104326845): B-cell lymphoma 6 protein [K15618]
* BNIP3 (104326831): BCL2/adenovirus E1B 19 kDa protein-interacting protein 3 [K15464]
* GABARAPL1 (104328384): gamma-aminobutyric acid receptor-associated protein-like 1 [K08341]
* GABARAPL2 (104339263): gamma-aminobutyric acid receptor-associated protein-like 2 [K08341]
* CAT (104339407): catalase [K03781; EC 1.11.1.6]
* SOD2 (104334718): superoxide dismutase [Mn], mitochondrial [K04564; EC 1.15.1.1]
* ATM (104333047): LOW QUALITY PROTEIN: serine-protein kinase ATM [K04728; EC 2.7.11.1]
* PCK1 (104328793): phosphoenolpyruvate carboxykinase, cytosolic [GTP] isoform X1 [K01596; EC 4.1.1.32]
* G6PC2 (104328990): glucose-6-phosphatase 2 isoform X1 [K01084; EC 3.1.3.9]
* G6PC1 (104338698): glucose-6-phosphatase [K01084; EC 3.1.3.9]
* IL7R (104337754): interleukin-7 receptor subunit alpha [K05072]
* KLF2 (104329452): Krueppel-like factor 2 [K17845]
* S1PR1 (104332568): sphingosine 1-phosphate receptor 1 [K04288]
* S1PR4 (104335027): sphingosine 1-phosphate receptor 4 [K04293]
* RAG1 (104330075): V(D)J recombination-activating protein 1 [K10628; EC 2.3.2.27]
* RAG2 (104330074): V(D)J recombination-activating protein 2 [K10988]
* FBXO32 (104330507): F-box only protein 32 [K10305]
* FBXO25 (104338245): F-box only protein 25 isoform X1 [K10305]
